# Cell division > cell cycle organisation > metaphase to anaphase transition > regulatory protein (OSD1/UVI4)

Organism: Arabidopsis thaliana
Source: MapMan bin assignment (MapMan store resource 532)

Genes assigned to this bin (2):
- UVI4-LIKE (UV-B-insensitive 4-like protein)
- UVI4 (uv-b-insensitive 4)

Identifier: 13.2.4.3
Parent bin: Cell division > cell cycle organisation > metaphase to anaphase transition
